# Pinene, camphor and geraniol degradation - Vibrio cidicii
KEGG pathway vcid00907
Organism: Vibrio cidicii (Prokaryotes > Bacteria > other Gammaproteobacteria > Vibrio)
The steps and any description are KEGG's general ones. This genome's genes are matched to them by orthology.
Only part of this genome's gene assignments is listed here.
Class: Metabolism > Metabolism of terpenoids and polyketides

Reactions:
* 7-Methyl-3-oxo-6-octenoyl-CoA => 5-Methylhex-4-enoyl-CoA. 7-Methyl-3-oxo-6-octenoyl-CoA + CoA <=> 5-Methylhex-4-enoyl-CoA + Acetyl-CoA (R08091, EC 2.3.1.16). Catalysed by acetyl-CoA acyltransferase: fadA (ACSEYT_00100), fadI (ACSEYT_04185).
* (2E)-5-Methylhexa-2,4-dienoyl-CoA => 3-Hydroxy-5-methylhex-4-enoyl-CoA. (2E)-5-Methylhexa-2,4-dienoyl-CoA + H2O <=> 3-Hydroxy-5-methylhex-4-enoyl-CoA (R08093, EC 4.2.1.17). Catalysed by 3-hydroxyacyl-CoA dehydrogenase / enoyl-CoA hydratase / 3-hydroxybutyryl-CoA epimerase: fadJ (ACSEYT_04190); 3-hydroxyacyl-CoA dehydrogenase / enoyl-CoA hydratase / 3-hydroxybutyryl-CoA epimerase / enoyl-CoA isomerase: fadB (ACSEYT_00105).
* 3-Hydroxy-5-methylhex-4-enoyl-CoA => 5-Methyl-3-oxo-4-hexenoyl-CoA. 3-Hydroxy-5-methylhex-4-enoyl-CoA + NAD+ <=> 5-Methyl-3-oxo-4-hexenoyl-CoA + NADH + H+ (R08094, EC 1.1.1.35). Catalysed by 3-hydroxyacyl-CoA dehydrogenase / enoyl-CoA hydratase / 3-hydroxybutyryl-CoA epimerase: fadJ; 3-hydroxyacyl-CoA dehydrogenase / enoyl-CoA hydratase / 3-hydroxybutyryl-CoA epimerase / enoyl-CoA isomerase: fadB.
* 5-Methyl-3-oxo-4-hexenoyl-CoA => 3-Methylcrotonyl-CoA. 5-Methyl-3-oxo-4-hexenoyl-CoA + CoA <=> 3-Methylcrotonyl-CoA + Acetyl-CoA (R08095, EC 2.3.1.16). Catalysed by acetyl-CoA acyltransferase: fadA, fadI.
* cis-2-Methyl-5-isopropylhexa-2,5-dienoyl-CoA => 3-Hydroxy-2,6-dimethyl-5-methylene-heptanoyl-CoA. cis-2-Methyl-5-isopropylhexa-2,5-dienoyl-CoA + H2O <=> 3-Hydroxy-2,6-dimethyl-5-methylene-heptanoyl-CoA (R06411, EC 4.2.1.17). Catalysed by 3-hydroxyacyl-CoA dehydrogenase / enoyl-CoA hydratase / 3-hydroxybutyryl-CoA epimerase: fadJ; 3-hydroxyacyl-CoA dehydrogenase / enoyl-CoA hydratase / 3-hydroxybutyryl-CoA epimerase / enoyl-CoA isomerase: fadB.
* trans-2-Methyl-5-isopropylhexa-2,5-dienoyl-CoA => 3-Hydroxy-2,6-dimethyl-5-methylene-heptanoyl-CoA. trans-2-Methyl-5-isopropylhexa-2,5-dienoyl-CoA + H2O <=> 3-Hydroxy-2,6-dimethyl-5-methylene-heptanoyl-CoA (R06412, EC 4.2.1.17). Catalysed by 3-hydroxyacyl-CoA dehydrogenase / enoyl-CoA hydratase / 3-hydroxybutyryl-CoA epimerase: fadJ; 3-hydroxyacyl-CoA dehydrogenase / enoyl-CoA hydratase / 3-hydroxybutyryl-CoA epimerase / enoyl-CoA isomerase: fadB.
